Organism: Zea mays CML69
Source: MaizeGDB_E2P2_CML69 E2P2 pathway table (computationally predicted pathway/genome database)

Reaction steps:
1. linoleate + dioxygen => (9S)-HPODE (EC 1.13.11.58)
   enzyme: linoleate 9S-lipoxygenase, encoded by Zm00020ab054700, Zm00020ab054710, Zm00020ab068490, Zm00020ab135260, Zm00020ab146270, Zm00020ab146320, Zm00020ab219770
2. (9S)-HPODE => colneleate + H2O (EC 4.2.1.121)
   no enzyme is linked to this step in the database
3. α-linolenate + dioxygen => 9(S)-HPOTE (EC 1.13.11)
   no enzyme is linked to this step in the database
4. 9(S)-HPOTE => colnelenate + H2O (EC 4.2.1.121)
   no enzyme is linked to this step in the database

Genes (7): Zm00020ab054700, Zm00020ab054710, Zm00020ab068490, Zm00020ab135260, Zm00020ab146270, Zm00020ab146320, Zm00020ab219770

Pathway name: divinyl ether biosynthesis I

Identifier: PWY-5406
Synonyms: divinyl ether biosynthesis I,9-lipoxygenase and divinyl ether synthase pathway,9-LOX and DES pathway; colneleate biosynthesis; colnelenate biosynthesis
Pathway class: Divinyl Ether Biosynthesis; Metabolic Clusters
Expected taxonomic range: Viridiplantae
Expected taxonomic range: Viridiplantae
References: PMID 11060314, 17085514, 11696374

Summary (from the reference record of this pathway):
Colneleic acid and colnelenic acid are divinyl ethers derived from linoleic acid and linolenic acid by the concerted activities of 9-lipoxygenase (9-LOX) and 9-divinyl ether synthase (9-DES). The divinyl ethers act in vitro as antimicrobials. 9-DES activity has only been reported in a few solanaceae species including tomato, potato and tobacco. The potato and tobacco 9-LOX and 9-DES gene expressions are strongly induced by oomycete pathogens (reviewed in[PMID 17085514]).
